MapMan bin: Protein translocation > nucleus > nucleocytoplasmic transport > nuclear pore complex (NPC) > nuclear basket
Species: Populus trichocarpa
Database: MapMan bin assignment (PLAZA 5.0)
Identifier: 23.5.1.1.5
Parent bin: Protein translocation > nucleus > nucleocytoplasmic transport > nuclear pore complex (NPC)
Child terms with annotated genes: Protein translocation > nucleus > nucleocytoplasmic transport > nuclear pore complex (NPC) > nuclear basket > nucleoporin (NUP50) (2); Protein translocation > nucleus > nucleocytoplasmic transport > nuclear pore complex (NPC) > nuclear basket > nucleoporin (NUA) (1); Protein translocation > nucleus > nucleocytoplasmic transport > nuclear pore complex (NPC) > nuclear basket > nucleoporin (NUP1/NUP136) (2)

Protein translocation > nucleus > nucleocytoplasmic transport > nuclear pore complex (NPC) > nuclear basket > nucleoporin (NUP50) (2):
- LOC7478386 (nuclear pore complex protein NUP50A)
- LOC7486642 (nuclear pore complex protein NUP50A)

Protein translocation > nucleus > nucleocytoplasmic transport > nuclear pore complex (NPC) > nuclear basket > nucleoporin (NUA) (1):
LOC7460662

Protein translocation > nucleus > nucleocytoplasmic transport > nuclear pore complex (NPC) > nuclear basket > nucleoporin (NUP1/NUP136) (2):
- LOC7469510 (nuclear pore complex protein NUP1)
- LOC7486875 (nuclear pore complex protein NUP1)
